A KEGG organism pathway
Organism: Vibrio lentus (Prokaryotes > Bacteria > other Gammaproteobacteria > Vibrio)
Genes are placed on KEGG's reference pathway by orthology. The organism may not use every step.

## Reaction sequence 1 (genes listed for only part of it)
(1) Pyruvate => (R)-2-Methylmalate. Reaction R07399. No gene is listed for this step.
(2) (R)-2-Methylmalate <=> 2-Methylmaleate. (R)-2-Methylmalate <=> 2-Methylmaleate + H2O (R03896, EC 4.2.1.35). Catalysed by 3-isopropylmalate/(R)-2-methylmalate dehydratase large subunit: leuC (ISX51_08945); 3-isopropylmalate/(R)-2-methylmalate dehydratase small subunit: leuD (ISX51_08940).
(3) 2-Methylmaleate <=> D-erythro-3-Methylmalate. 2-Methylmaleate + H2O <=> D-erythro-3-Methylmalate (R03898, EC 4.2.1.35). Catalysed by 3-isopropylmalate/(R)-2-methylmalate dehydratase large subunit: leuC; 3-isopropylmalate/(R)-2-methylmalate dehydratase small subunit: leuD.
(4) D-erythro-3-Methylmalate <=> 2-Oxobutanoate. 2-Oxobutanoate + CO2 + NADH + H+ <=> D-erythro-3-Methylmalate + NAD+ (R00994, EC 1.1.1.85). Catalysed by 3-isopropylmalate dehydrogenase: leuB (ISX51_08950).

## Further reactions
* Pyruvate => Parapyruvate. Parapyruvate <=> 2 Pyruvate (R00008, EC 4.1.3.17). Catalysed by 4-hydroxy-4-methyl-2-oxoglutarate aldolase: ISX51_15030.
* Pyruvate => (S)-2-Acetolactate. (S)-2-Acetolactate + CO2 <=> 2 Pyruvate (R00226, EC 2.2.1.6). Catalysed by acetolactate synthase I/II/III large subunit: ilvG (ISX51_01555), ISX51_08995; acetolactate synthase I/III small subunit: ilvN (ISX51_09000); acetolactate synthase II small subunit: ilvM (ISX51_01550).
* Itaconate <=> Itaconyl-CoA. ATP + Itaconate + CoA <=> ADP + Orthophosphate + Itaconyl-CoA (R02404, EC 6.2.1.5). Catalysed by succinyl-CoA synthetase alpha subunit: sucD (ISX51_05700); succinyl-CoA synthetase beta subunit: sucC (ISX51_05695).

This pathway is C5-Branched dibasic acid metabolism - Vibrio lentus.
KEGG pathway vle00660
Class: Metabolism > Carbohydrate metabolism
